Glycerophospholipid metabolism in Nocardia huaxiensis

Class: Membrane lipid metabolism. Proteins placed by automatic annotation (unreviewed entries).

Member: glycerol-3-phosphate dehydrogenase [NAD(P)(+)] (EC 1.1.1.94); glycerol-3-phosphate dehydrogenase (NAD(+)) (EC 1.1.1.8). Genes: gpsA (H0264_33005, A0A7D6V9X3)
  sn-glycerol 3-phosphate + NAD(+) = dihydroxyacetone phosphate + NADH + H(+) [RHEA:11092]
  sn-glycerol 3-phosphate + NADP(+) = dihydroxyacetone phosphate + NADPH + H(+) [RHEA:11096]
